Agmatine biosynthesis in Marinilabilia rubra

Class: Amine and polyamine biosynthesis. Proteins placed by automatic annotation (unreviewed entries).

Sub-pathway: agmatine from L-arginine
Step 1 of 1: arginine decarboxylase (EC 4.1.1.19). Genes: speA (DDZ16_12630, A0A2U2B7S5)
  L-arginine + H(+) = agmatine + CO2 [RHEA:17641]
